GMP biosynthesis in Diaphorobacter aerolatus

Class: Purine metabolism. Proteins placed by automatic annotation (unreviewed entries).

Sub-pathway: GMP from XMP (L-Gln route)
Step 1 of 1: GMP synthase (glutamine-hydrolyzing) (EC 6.3.5.2). Genes: guaA (H9K75_22095, A0A7H0GJU4)
  XMP + L-glutamine + ATP + H2O = GMP + L-glutamate + AMP + diphosphate + 2 H(+) [RHEA:11680]
